A KEGG organism pathway
Organism: Kinneretia aquatilis (Prokaryotes > Bacteria > Betaproteobacteria > Roseateles)
Projected from a reference pathway through KEGG orthologs, so not all of it need apply to this organism.

## Reactions
* L-4-Hydroxyphenylglycine + L-Arginine + L-Serine => Nocardicin G. 5 ATP + 3 L-4-Hydroxyphenylglycine + L-Arginine + L-Serine + H2O <=> 5 AMP + 5 Diphosphate + Nocardicin G + L-4-Hydroxyphenylglycyl-L-arginine (R10880). Catalysed by MbtH protein: K9V56_003640.
* L-Aspartate => 4-Phospho-L-aspartate. ATP + L-Aspartate <=> ADP + 4-Phospho-L-aspartate (R00480, EC 2.7.2.4). Catalysed by aspartate kinase: K9V56_014280.
* Sulfate => Adenylyl sulfate. ATP + Sulfate <=> Diphosphate + Adenylyl sulfate (R00529, EC 2.7.7.4). Catalysed by sulfate adenylyltransferase subunit 1: K9V56_016230; sulfate adenylyltransferase subunit 2: cysD (K9V56_016225).
* Pyruvate + L-Aspartate 4-semialdehyde => (2S,4S)-4-Hydroxy-2,3,4,5-tetrahydrodipicolinate. L-Aspartate 4-semialdehyde + Pyruvate <=> (2S,4S)-4-Hydroxy-2,3,4,5-tetrahydrodipicolinate + H2O (R10147, EC 4.3.3.7). Catalysed by 4-hydroxy-tetrahydrodipicolinate synthase: dapA (K9V56_010085).
* (2S,4S)-4-Hydroxy-2,3,4,5-tetrahydrodipicolinate => 2,3,4,5-Tetrahydrodipicolinate. 2,3,4,5-Tetrahydrodipicolinate + NAD+ + H2O <=> (2S,4S)-4-Hydroxy-2,3,4,5-tetrahydrodipicolinate + NADH + H+ (R04198, EC 1.17.1.8). Catalysed by 4-hydroxy-tetrahydrodipicolinate reductase: dapB (K9V56_021340).
* (2S,4S)-4-Hydroxy-2,3,4,5-tetrahydrodipicolinate => 2,3,4,5-Tetrahydrodipicolinate. 2,3,4,5-Tetrahydrodipicolinate + NADP+ + H2O <=> (2S,4S)-4-Hydroxy-2,3,4,5-tetrahydrodipicolinate + NADPH + H+ (R04199, EC 1.17.1.8). Catalysed by 4-hydroxy-tetrahydrodipicolinate reductase: dapB.
* (S)-4-Hydroxymandelate => 4-Hydroxyphenylglyoxylate. (S)-4-Hydroxymandelate + Oxygen <=> 4-Hydroxyphenylglyoxylate + Hydrogen peroxide (R06633, EC 1.1.3.46). Catalysed by 4-hydroxymandelate oxidase: K9V56_022600.

## Other genes on the map
* asd (K9V56_010695): aspartate-semialdehyde dehydrogenase [K00133; EC 1.2.1.11]

This pathway is Monobactam biosynthesis - Kinneretia aquatilis.
KEGG pathway paqa00261
Class: Metabolism > Biosynthesis of other secondary metabolites

Monobactams are beta-lactam antibiotics containing a monocyclic beta-lactam nucleus, which is structurally different from penicillin and cephalosporin core structures with another fused ring. This diagram shows biosynthesis of nocardicin A, a naturally occurring monobactam, via the pentapeptide formed by condensation of L-4-hydroxyphenylglycine (L-pHPG), L-arginine and L-serine. Other naturally occurring monobactams are also shown but the biosynthetic pathway is not yet fully characterized. Sulfazecin and other 3-aminomonobactamic acid derivatives are derived from serine or threonine, and tabtoxinine-beta-lactam is a phytotoxin. Aztreonam, a synthetic monobactam originally isolated as SQ 26,180 from Chromobacterium violaceum, is the first clinically used monobactam.
